Organism: Falsibacillus albus. Proteins placed by automatic annotation (unreviewed entries).

Sub-pathway: malonyl-CoA from acetyl-CoA
Step 1 of 1: biotin carboxylase (EC 6.3.4.14). Genes: accC (D9X91_02505, A0A3L7K5B7)
  N(6)-biotinyl-L-lysyl-[protein] + hydrogencarbonate + ATP = N(6)-carboxybiotinyl-L-lysyl-[protein] + ADP + phosphate + H(+) [RHEA:13501]
Step 1 of 1: acetyl-CoA carboxytransferase (EC 2.1.3.15). Genes: accD (D9X91_00780, A0A3L7K4K5), accA (D9X91_00785, A0A3L7K6M9)
  N(6)-carboxybiotinyl-L-lysyl-[protein] + acetyl-CoA = N(6)-biotinyl-L-lysyl-[protein] + malonyl-CoA [RHEA:54728]

Pathway: malonyl-CoA biosynthesis (lipid metabolism) in Falsibacillus albus.
